# Folate biosynthesis - Fusarium oxysporum
KEGG pathway fox00790
Organism: Fusarium oxysporum (Eukaryotes > Fungi > Ascomycetes > Sordariomycetes)
Derived from the reference map by orthology, which does not show that the pathway is active here.
Class: Metabolism > Metabolism of cofactors and vitamins

## Tetrahydrofolate biosynthesis, GTP => THF (module M00126, partly present)
Step 1: GTP => Formamidopyrimidine nucleoside triphosphate. GTP + H2O <=> Formamidopyrimidine nucleoside triphosphate (R00428, EC 3.5.4.16). Catalysed by GTP cyclohydrolase IA: FOXG_07050, FOXG_07540.
Step 2: Formamidopyrimidine nucleoside triphosphate => 2,5-Diaminopyrimidine nucleoside triphosphate. Formamidopyrimidine nucleoside triphosphate + H2O <=> 2,5-Diaminopyrimidine nucleoside triphosphate + Formate (R05046, EC 3.5.4.16). Catalysed by GTP cyclohydrolase IA: FOXG_07050, FOXG_07540.
Step 3: 2,5-Diaminopyrimidine nucleoside triphosphate <=> 2,5-Diamino-6-(5'-triphosphoryl-3',4'-trihydroxy-2'-oxopentyl)-amino-4-oxopyrimidine (R05048, EC 3.5.4.16). Catalysed by GTP cyclohydrolase IA: FOXG_07050, FOXG_07540.
Step 4: 2,5-Diamino-6-(5'-triphosphoryl-3',4'-trihydroxy-2'-oxopentyl)-amino-4-oxopyrimidine => 7,8-Dihydroneopterin 3'-triphosphate. 7,8-Dihydroneopterin 3'-triphosphate + H2O <=> 2,5-Diamino-6-(5'-triphosphoryl-3',4'-trihydroxy-2'-oxopentyl)-amino-4-oxopyrimidine (R04639, EC 3.5.4.16). Catalysed by GTP cyclohydrolase IA: FOXG_07050, FOXG_07540.
Step 5: 7,8-Dihydroneopterin 3'-triphosphate => Dihydroneopterin phosphate. Reaction R04638. No gene is listed for this step.
Step 6: Dihydroneopterin phosphate => 7,8-Dihydroneopterin. Reaction R04621. No gene is listed for this step.
  Alternative to steps 5-6: 7,8-Dihydroneopterin 3'-triphosphate => 7,8-Dihydroneopterin. 7,8-Dihydroneopterin 3'-triphosphate + 3 H2O <=> 7,8-Dihydroneopterin + 3 Orthophosphate (R04620, EC 3.1.3.1). Catalysed by alkaline phosphatase: FOXG_11482; alkaline phosphatase D: FOXG_02340, FOXG_07825, FOXG_13359.
Step 7: 7,8-Dihydroneopterin => 6-(Hydroxymethyl)-7,8-dihydropterin. Reaction R03504. No gene is listed for this step.
Step 8: 6-(Hydroxymethyl)-7,8-dihydropterin => 6-Hydroxymethyl-7,8-dihydropterin diphosphate. ATP + 6-(Hydroxymethyl)-7,8-dihydropterin <=> AMP + 6-Hydroxymethyl-7,8-dihydropterin diphosphate (R03503, EC 2.7.6.3). Catalysed by 2-amino-4-hydroxy-6-hydroxymethyldihydropteridine diphosphokinase / dihydropteroate synthase: FOXG_08357.
Step 9: From the product of step 7: 6-(Hydroxymethyl)-7,8-dihydropterin => Dihydropteroate. 6-(Hydroxymethyl)-7,8-dihydropterin + 4-Aminobenzoate <=> Dihydropteroate + H2O (R03066, EC 2.5.1.15). Catalysed by 2-amino-4-hydroxy-6-hydroxymethyldihydropteridine diphosphokinase / dihydropteroate synthase: FOXG_08357.
Step 10: From the product of step 8: 6-Hydroxymethyl-7,8-dihydropterin diphosphate => Dihydropteroate. 6-Hydroxymethyl-7,8-dihydropterin diphosphate + 4-Aminobenzoate <=> Diphosphate + Dihydropteroate (R03067, EC 2.5.1.15). Catalysed by 2-amino-4-hydroxy-6-hydroxymethyldihydropteridine diphosphokinase / dihydropteroate synthase: FOXG_08357.
Step 11: Dihydropteroate => Dihydrofolate. ATP + Dihydropteroate + L-Glutamate <=> ADP + Orthophosphate + Dihydrofolate (R02237, EC 6.3.2.12, 6.3.2.17). Catalysed by folylpolyglutamate synthase: FOXG_01008, FOXG_01009; dihydrofolate synthase: FOXG_05023.
Step 12: Dihydrofolate <=> Tetrahydrofolate. Tetrahydrofolate + NAD+ <=> Dihydrofolate + NADH + H+ (R00936, EC 1.5.1.3). Catalysed by dihydrofolate reductase: FOXG_02192. Alternatively: Tetrahydrofolate + NADP+ <=> Dihydrofolate + NADPH + H+ (R00939, EC 1.5.1.3). Catalysed by dihydrofolate reductase: FOXG_02192.

## Molybdenum cofactor biosynthesis, GTP => molybdenum cofactor (module M00880, partly present)
Step 1: GTP => (8S)-3',8-Cyclo-7,8-dihydroguanosine 5'-triphosphate. GTP + S-Adenosyl-L-methionine + Reduced acceptor <=> (8S)-3',8-Cyclo-7,8-dihydroguanosine 5'-triphosphate + 5'-Deoxyadenosine + L-Methionine + Acceptor (R09394, EC 4.1.99.22). Catalysed by GTP 3',8-cyclase: FOXG_18210.
Step 2: (8S)-3',8-Cyclo-7,8-dihydroguanosine 5'-triphosphate => Precursor Z. Reaction R11372. No gene is listed for this step.
Step 3: Precursor Z => Molybdopterin. Precursor Z + 2 Thiocarboxy-[sulfur-carrier protein] <=> Molybdopterin + 2 Sulfur-carrier protein (R09395, EC 2.8.1.12). Catalysed by molybdopterin synthase catalytic subunit: FOXG_18546.
Step 4: Molybdopterin => Adenylated molybdopterin. ATP + Molybdopterin <=> Diphosphate + Adenylated molybdopterin (R09726, EC 2.7.7.75). Catalysed by gephyrin: FOXG_06366.
Step 5: Adenylated molybdopterin => Molybdoenzyme molybdenum cofactor. Adenylated molybdopterin + Molybdate <=> Molybdoenzyme molybdenum cofactor + AMP + H2O (R09735, EC 2.10.1.1). Catalysed by molybdopterin molybdotransferase: FOXG_02794; gephyrin: FOXG_06366.

## Further reactions
  GTP => 2,5-Diamino-6-(5-phospho-D-ribosylamino)pyrimidin-4(3H)-one. GTP + 4 H2O <=> Formate + 2,5-Diamino-6-(5-phospho-D-ribosylamino)pyrimidin-4(3H)-one + 2 Orthophosphate (R00425, EC 3.5.4.25). Catalysed by GTP cyclohydrolase II: FOXG_13742.
  4-(beta-D-Ribofuranosyl)aniline 5'-phosphate + 6-Hydroxymethyl-7,8-dihydropterin diphosphate => N-[(7,8-Dihydropterin-6-yl)methyl]-4-(beta-D-ribofuranosyl)aniline 5'-phosphate. 6-Hydroxymethyl-7,8-dihydropterin diphosphate + 4-(beta-D-Ribofuranosyl)aniline 5'-phosphate <=> N-[(7,8-Dihydropterin-6-yl)methyl]-4-(beta-D-ribofuranosyl)aniline 5'-phosphate + Diphosphate (R10339, EC 2.5.1.105). Catalysed by 7,8-dihydropterin-6-yl-methyl-4-(beta-D-ribofuranosyl)aminobenzene 5'-phosphate synthase: FOXG_13240.
  Dihydrofolate <=> Folate. Dihydrofolate + NAD+ <=> Folate + NADH + H+ (R02235, EC 1.5.1.3). Catalysed by dihydrofolate reductase: FOXG_02192.
  Folate => Tetrahydrofolate. Tetrahydrofolate + 2 NAD+ <=> Folate + 2 NADH + 2 H+ (R00937, EC 1.5.1.3). Catalysed by dihydrofolate reductase: FOXG_02192.
  Tetrahydrofolate <=> THF-L-glutamate. ATP + Tetrahydrofolate + L-Glutamate <=> ADP + Orthophosphate + THF-L-glutamate (R00942, EC 6.3.2.17). Catalysed by folylpolyglutamate synthase: FOXG_01008, FOXG_01009.
  Folate => Tetrahydrofolate. Tetrahydrofolate + 2 NADP+ <=> Folate + 2 NADPH + 2 H+ (R00940, EC 1.5.1.3). Catalysed by dihydrofolate reductase: FOXG_02192.
  Dihydrofolate <=> Folate. Dihydrofolate + NADP+ <=> Folate + NADPH + H+ (R02236, EC 1.5.1.3). Catalysed by dihydrofolate reductase: FOXG_02192.
  4a-Hydroxytetrahydrobiopterin => Dihydrobiopterin. 4a-Hydroxytetrahydrobiopterin <=> Dihydrobiopterin + H2O (R04734, EC 4.2.1.96). Catalysed by 4a-hydroxytetrahydrobiopterin dehydratase: FOXG_08222.
  7,8-Dihydrobiopterin => Tetrahydrobiopterin. Tetrahydrobiopterin + NADP+ <=> 7,8-Dihydrobiopterin + NADPH + H+ (R11765, EC 1.5.1.3). Catalysed by dihydrofolate reductase: FOXG_02192.
  Molybdoenzyme molybdenum cofactor => Thio-molybdenum cofactor. Molybdoenzyme molybdenum cofactor + L-Cysteine + Reduced acceptor + H+ <=> Thio-molybdenum cofactor + L-Alanine + H2O + Acceptor (R11583, EC 2.8.1.9). Catalysed by molybdenum cofactor sulfurtransferase: FOXG_00283, FOXG_00475.
  Chorismate => 4-Amino-4-deoxychorismate. Chorismate + L-Glutamine <=> 4-Amino-4-deoxychorismate + L-Glutamate (R01716, EC 2.6.1.85). Catalysed by para-aminobenzoate synthetase: FOXG_07950, FOXG_11898.
  4-Amino-4-deoxychorismate => 4-Aminobenzoate. 4-Amino-4-deoxychorismate <=> 4-Aminobenzoate + Pyruvate (R05553, EC 4.1.3.38). Catalysed by 4-amino-4-deoxychorismate lyase: FOXG_05095, FOXG_05498.
  THF-polyglutamate <=> THF-polyglutamate. ATP + THF-polyglutamate(n) + L-Glutamate <=> ADP + Orthophosphate + THF-polyglutamate(n+1) (R04241, EC 6.3.2.17). Catalysed by folylpolyglutamate synthase: FOXG_01008, FOXG_01009.
